# Histidine metabolism - Pedobacter cryoconitis
KEGG pathway pcm00340
Organism: Pedobacter cryoconitis (Prokaryotes > Bacteria > Bacteroidota > Pedobacter)
The steps and any description are KEGG's general ones. This genome's genes are matched to them by orthology.
Class: Metabolism > Amino acid metabolism

Histidine biosynthesis, PRPP => histidine (module M00026, complete in this genome)
1. 5-Phospho-alpha-D-ribose 1-diphosphate <=> 1-(5-Phospho-D-ribosyl)-ATP. 1-(5-Phospho-D-ribosyl)-ATP + Diphosphate <=> ATP + 5-Phospho-alpha-D-ribose 1-diphosphate (R01071, EC 2.4.2.17). Catalysed by ATP phosphoribosyltransferase: AY601_0127.
2. 1-(5-Phospho-D-ribosyl)-ATP => Phosphoribosyl-AMP. 1-(5-Phospho-D-ribosyl)-ATP + H2O <=> Phosphoribosyl-AMP + Diphosphate (R04035, EC 3.6.1.31). Catalysed by phosphoribosyl-AMP cyclohydrolase / phosphoribosyl-ATP pyrophosphohydrolase: AY601_0120.
3. Phosphoribosyl-AMP => 5-(5-Phospho-D-ribosylaminoformimino)-1-(5-phosphoribosyl)-imidazole-4-carboxamide. Phosphoribosyl-AMP + H2O <=> 5-(5-Phospho-D-ribosylaminoformimino)-1-(5-phosphoribosyl)-imidazole-4-carboxamide (R04037, EC 3.5.4.19). Catalysed by phosphoribosyl-AMP cyclohydrolase / phosphoribosyl-ATP pyrophosphohydrolase: AY601_0120.
4. 5-(5-Phospho-D-ribosylaminoformimino)-1-(5-phosphoribosyl)-imidazole-4-carboxamide <=> N-(5'-Phospho-D-1'-ribulosylformimino)-5-amino-1-(5''-phospho-D-ribosyl)-4-imidazolecarboxamide (R04640, EC 5.3.1.16). Catalysed by phosphoribosylformimino-5-aminoimidazole carboxamide ribotide isomerase: AY601_0122.
5. N-(5'-Phospho-D-1'-ribulosylformimino)-5-amino-1-(5''-phospho-D-ribosyl)-4-imidazolecarboxamide => D-erythro-1-(Imidazol-4-yl)glycerol 3-phosphate. N-(5'-Phospho-D-1'-ribulosylformimino)-5-amino-1-(5''-phospho-D-ribosyl)-4-imidazolecarboxamide + L-Glutamine <=> D-erythro-1-(Imidazol-4-yl)glycerol 3-phosphate + 1-(5'-Phosphoribosyl)-5-amino-4-imidazolecarboxamide + L-Glutamate (R04558, EC 4.3.2.10). Catalysed by imidazole glycerol-phosphate synthase subunit HisF: AY601_0121; imidazole glycerol-phosphate synthase subunit HisH: AY601_0123.
6. D-erythro-1-(Imidazol-4-yl)glycerol 3-phosphate => 3-(Imidazol-4-yl)-2-oxopropyl phosphate. D-erythro-1-(Imidazol-4-yl)glycerol 3-phosphate <=> 3-(Imidazol-4-yl)-2-oxopropyl phosphate + H2O (R03457, EC 4.2.1.19). Catalysed by imidazoleglycerol-phosphate dehydratase / histidinol-phosphatase: AY601_0124.
7. 3-(Imidazol-4-yl)-2-oxopropyl phosphate <=> L-Histidinol phosphate. L-Histidinol phosphate + 2-Oxoglutarate <=> 3-(Imidazol-4-yl)-2-oxopropyl phosphate + L-Glutamate (R03243, EC 2.6.1.9). Catalysed by histidinol-phosphate aminotransferase: AY601_0125.
8. L-Histidinol phosphate => L-Histidinol. L-Histidinol phosphate + H2O <=> L-Histidinol + Orthophosphate (R03013, EC 3.1.3.15). Catalysed by imidazoleglycerol-phosphate dehydratase / histidinol-phosphatase: AY601_0124.
9. L-Histidinol => L-Histidinal. L-Histidinol + NAD+ <=> L-Histidinal + NADH + H+ (R03012, EC 1.1.1.23). Catalysed by histidinol dehydrogenase: AY601_0126.
10. L-Histidinal => L-Histidine. L-Histidinal + H2O + NAD+ <=> L-Histidine + NADH + H+ (R01163, EC 1.1.1.23). Catalysed by histidinol dehydrogenase: AY601_0126.

Histidine degradation, histidine => N-formiminoglutamate => glutamate (module M00045, complete in this genome)
1. L-Histidine => Urocanate. L-Histidine <=> Urocanate + Ammonia (R01168, EC 4.3.1.3). Catalysed by histidine ammonia-lyase: AY601_0477.
2. Urocanate => 4-Imidazolone-5-propanoate. 4-Imidazolone-5-propanoate <=> Urocanate + H2O (R02914, EC 4.2.1.49). Catalysed by urocanate hydratase: AY601_0476.
3. 4-Imidazolone-5-propanoate => N-Formimino-L-glutamate. 4-Imidazolone-5-propanoate + H2O <=> N-Formimino-L-glutamate (R02288, EC 3.5.2.7). Catalysed by imidazolonepropionase: AY601_0475.
4. N-Formimino-L-glutamate => N-Formyl-L-glutamate. Reaction R02286. No gene is listed for this step.
5. N-Formyl-L-glutamate => L-Glutamate. Reaction R00525. No gene is listed for this step.
- Alternative to steps 4-5: N-Formimino-L-glutamate => L-Glutamate. N-Formimino-L-glutamate + H2O <=> L-Glutamate + Formamide (R02285, EC 3.5.3.8). Catalysed by formiminoglutamase: AY601_0474, AY601_3868.

Further reactions
- L-Histidine => Hercynine. L-Histidine + 3 S-Adenosyl-L-methionine + H+ <=> Hercynine + 3 S-Adenosyl-L-homocysteine (R01169, EC 2.1.1.44). Catalysed by L-histidine Nalpha-methyltransferase: AY601_2311.
- Imidazole-4-acetaldehyde => Imidazole-4-acetate. Imidazole-4-acetaldehyde + NAD+ + H2O <=> Imidazole-4-acetate + NADH + H+ (R04065, EC 1.2.1.3). Catalysed by aldehyde dehydrogenase (NAD+): AY601_1661.
- L-Histidine => Histamine. L-Histidine <=> Histamine + CO2 (R01167, EC 4.1.1.22). Catalysed by histidine decarboxylase: AY601_1282, AY601_2413.

Modules complete in this genome
- Histidine biosynthesis, PRPP => histidine (M00026)
- Histidine degradation, histidine => N-formiminoglutamate => glutamate (M00045)
